Organism: Pedobacter polaris. Proteins placed by automatic annotation (unreviewed entries).

Sub-pathway: dUMP from dCTP (dUTP route)
Step 2 of 2: dUTP diphosphatase (EC 3.6.1.23). Genes: dut (FA048_05655, A0A4U1CV53)
  dUTP + H2O = dUMP + diphosphate + H(+) [RHEA:10248]

Pathway: dUMP biosynthesis (pyrimidine metabolism) in Pedobacter polaris.
